Organism: Homo sapiens

Components:
ADM (Pro-adrenomedullin, UniProt P35318)
RNF138 (E3 ubiquitin-protein ligase RNF138, UniProt Q8WVD3)
CHCHD1 (Small ribosomal subunit protein mS37, UniProt Q96BP2)
NAP1L5 (Nucleosome assembly protein 1-like 5, UniProt Q96NT1)
OR51M1 (Olfactory receptor 51M1, UniProt Q9H341)

hu.MAP: huMAP3_14756.1
Evidence: machine learning method evidence used in automatic assertion (ECO:0008004)

Complex: Predicted complex ADM-CHCHD1-NAP1L5-OR51M1 and others
Complex Portal accession: CPX-16748